Carbohydrate-active enzymes of one genome, by CAZy family (locus or protein name [GenBank protein]).
Glycoside Hydrolases (GH) in 67 proteins; GlycosylTransferases (GT) in 75 proteins; Polysaccharide Lyases (PL) in 3 proteins; Carbohydrate Esterases (CE) in 5 proteins; Carbohydrate-Binding Modules (CBM) in 7 proteins

GH1
  ACFFDA_09590 [XKH11236.1]
  ACFFDA_20285 [XKH15216.1]
GH2
  ACFFDA_28105 [XKH13307.1]
GH3
  ACFFDA_04495 [XKH09734.1]
  ACFFDA_04090 [XKH09657.1]
  ACFFDA_07650 [XKH10337.1]
  ACFFDA_01340 [XKH10585.1]
  ACFFDA_21290 (NagZ) [XKH12051.1]
  ACFFDA_07450 [XKH10297.1]
  ACFFDA_04490 [XKH09733.1]
GH8
  ACFFDA_23245 [XKH12412.1]
GH13
  ACFFDA_06675 (TreY) [XKH10149.1]
  ACFFDA_12815 [XKH13618.1]
  ACFFDA_12820 [XKH13619.1]
GH15
  ACFFDA_11050 [XKH11946.1]
  ACFFDA_19445 [XKH14858.1]
GH16
  ACFFDA_18015 (fragment) [XKH14592.1]
  ACFFDA_18035 [XKH14596.1]
GH18+CE4+GT2
  ACFFDA_01125 [XKH10542.1]
GH23
  ACFFDA_19985 [XKH15214.1]
  ACFFDA_10480 [XKH11847.1]
  ACFFDA_29455 [XKH15304.1]
  ACFFDA_28960 [XKH13467.1]
  ACFFDA_22205 [XKH12221.1]
  ACFFDA_25420 [XKH12816.1]
GH24
  ACFFDA_20610 [XKH15070.1]
  ACFFDA_25445 [XKH12821.1]
GH25
  ACFFDA_17525 [XKH14499.1]
GH27
  ACFFDA_04485 [XKH09732.1]
  ACFFDA_06560 [XKH10126.1]
GH28
  ACFFDA_02330 [XKH10770.1]
  ACFFDA_02345 [XKH10773.1]
GH31
  ACFFDA_16530 [XKH14312.1]
GH36
  ACFFDA_04480 [XKH09731.1]
GH43
  ACFFDA_06540 [XKH10122.1]
  ACFFDA_01075 [XKH10532.1]
  ACFFDA_01070 [XKH10531.1]
  ACFFDA_01925 [XKH10695.1]
GH43+CBM91
  ACFFDA_02350 (fragment) [XKH10774.1]
  ACFFDA_02005 [XKH11071.1]
GH51
  ACFFDA_01080 [XKH10533.1]
GH54
  ACFFDA_24745 (fragment) [XKH12686.1]
GH68
  ACFFDA_26495 [XKH13012.1]
GH77
  ACFFDA_29440 (MalQ) [XKH13558.1]
GH84
  ACFFDA_07365 [XKH10281.1]
GH88
  ACFFDA_02370 [XKH10778.1]
GH92
  ACFFDA_02995 (fragment) [XKH10900.1]
GH97
  ACFFDA_02390 [XKH10782.1]
  ACFFDA_12810 [XKH13617.1]
GH102
  ACFFDA_26040 [XKH12933.1]
GH103
  ACFFDA_14005 [XKH13841.1]
GH106
  ACFFDA_09575 [XKH11233.1]
  ACFFDA_20275 [XKH15012.1]
GH108
  ACFFDA_08880 [XKH11110.1]
GH130
  ACFFDA_26575 [XKH13026.1]
GH142
  ACFFDA_01060 [XKH10529.1]
GH146
  ACFFDA_06525 [XKH10121.1]
GH171
  ACFFDA_13785 [XKH13801.1]
GH186
  ACFFDA_22910 [XKH12354.1]
GHnc
  ACFFDA_08360 [XKH11433.1]
  ACFFDA_21875 [XKH12158.1]
GT2
  ACFFDA_27375 [XKH13179.1]
  ACFFDA_15650 [XKH14149.1]
  ACFFDA_26095 [XKH12944.1]
  ACFFDA_00370 [XKH10406.1]
  ACFFDA_18010 [XKH14591.1]
  ACFFDA_17960 [XKH14582.1]
  ACFFDA_05355 [XKH09891.1]
  ACFFDA_05380 [XKH09896.1]
  ACFFDA_01470 [XKH10611.1]
  ACFFDA_16055 [XKH14225.1]
  ACFFDA_15665 [XKH14152.1]
  ACFFDA_28890 [XKH13453.1]
  ACFFDA_11535 [XKH11572.1]
  ACFFDA_01425 [XKH10602.1]
  ACFFDA_22905 (MdoH) [XKH12353.1]
  ACFFDA_24750 [XKH12687.1]
  ACFFDA_23230 (BcsA) [XKH12409.1]
GT4
  ACFFDA_05350 [XKH11084.1]
  ACFFDA_26085 (fragment) [XKH12942.1]
  ACFFDA_08815 [XKH11514.1]
  ACFFDA_15645 [XKH14148.1]
  ACFFDA_26660 [XKH13043.1]
  ACFFDA_24760 [XKH12689.1]
  ACFFDA_01505 [XKH11103.1]
  ACFFDA_21910 [XKH12165.1]
  ACFFDA_26105 (fragment) [XKH12946.1]
  ACFFDA_11540 [XKH11573.1]
  ACFFDA_01455 [XKH10608.1]
  ACFFDA_01430 [XKH10603.1]
  ACFFDA_24755 [XKH12688.1]
  ACFFDA_27160 [XKH13140.1]
  ACFFDA_24720 [XKH12681.1]
  ACFFDA_08830 [XKH11516.1]
  ACFFDA_15240 [XKH14073.1]
  ACFFDA_24465 [XKH12634.1]
  ACFFDA_18005 [XKH14590.1]
  ACFFDA_16275 [XKH14264.1]
  ACFFDA_01735 [XKH10660.1]
  ACFFDA_15640 [XKH14147.1]
  ACFFDA_19480 [XKH14865.1]
  ACFFDA_20675 [XKH15079.1]
  ACFFDA_15635 [XKH14146.1]
  ACFFDA_15615 [XKH14142.1]
  ACFFDA_25665 [XKH12863.1]
  ACFFDA_17980 [XKH14586.1]
  ACFFDA_19000 [XKH15202.1]
  ACFFDA_08845 [XKH11519.1]
  ACFFDA_12950 [XKH13645.1]
  ACFFDA_01720 [XKH10658.1]
  ACFFDA_01465 [XKH10610.1]
  ACFFDA_26570 [XKH13025.1]
GT4+GT4+GT4
  ACFFDA_20705 [XKH15085.1]
GT5
  ACFFDA_18115 (GlgA) [XKH14608.1]
GT20
  ACFFDA_19440 (OtsA) [XKH14857.1]
GT26
  ACFFDA_15600 [XKH14139.1]
GT28
  ACFFDA_26855 (MurG) [XKH13081.1]
GT32
  ACFFDA_19155 [XKH14807.1]
GT35
  ACFFDA_24330 [XKH15262.1]
  ACFFDA_18130 [XKH14611.1]
GT39
  ACFFDA_28925 [XKH13460.1]
GT41
  ACFFDA_20255 [XKH15008.1]
GT51
  ACFFDA_13000 [XKH13655.1]
  ACFFDA_04345 [XKH09706.1]
  ACFFDA_26410 [XKH12998.1]
  ACFFDA_28390 (MtgA) [XKH13360.1]
GT84+GH189+GH94
  ACFFDA_00650 [XKH10452.1]
GT107
  ACFFDA_15225 [XKH14070.1]
GT119
  ACFFDA_26850 [XKH13080.1]
  ACFFDA_13640 (RodA) [XKH13774.1]
GT121
  ACFFDA_21900 [XKH12163.1]
GTnc
  ACFFDA_01460 [XKH10609.1]
  ACFFDA_24730 [XKH12683.1]
  ACFFDA_28450 [XKH13371.1]
  ACFFDA_17965 [XKH14583.1]
PL6
  ACFFDA_19690 [XKH14901.1]
PL17
  ACFFDA_19695 [XKH14902.1]
PL35
  ACFFDA_02320 [XKH10768.1]
CE4
  ACFFDA_27585 (PuuE) [XKH13211.1]
CE8
  ACFFDA_05745 [XKH09967.1]
CE9
  ACFFDA_07360 (NagA) [XKH10280.1]
CE12
  ACFFDA_19710 [XKH14904.1]
CBM48+GH13
  ACFFDA_06680 (TreZ) (fragment) [XKH10150.1]
  ACFFDA_18125 (GlgB) [XKH14610.1]
  ACFFDA_06685 (GlgX) [XKH10151.1]
  ACFFDA_18110 (GlgX) [XKH14607.1]
CBM50+CBM50+CBM50
  ACFFDA_27940 [XKH13277.1]

This is Novosphingobium sp. BL-52-GroH.